Coenzyme metabolism > prenylquinone biosynthesis
Oryza sativa ssp. indica, MapMan bin assignment (PLAZA 5.0)

Identifier: 7.8
Parent bin: Coenzyme metabolism
Child terms with annotated genes: Coenzyme metabolism > prenylquinone biosynthesis > 4-hydroxybenzoate biosynthesis (5); Coenzyme metabolism > prenylquinone biosynthesis > solanesyl diphosphate synthase activities (3); Coenzyme metabolism > prenylquinone biosynthesis > ubiquinone biosynthesis (7); Coenzyme metabolism > prenylquinone biosynthesis > plastoquinone biosynthesis (3); Coenzyme metabolism > prenylquinone biosynthesis > accessory protein activities (4)

Coenzyme metabolism > prenylquinone biosynthesis > 4-hydroxybenzoate biosynthesis (5):
- OsR498G0203081900.01
- OsR498G0204592600.01
- OsR498G0613092000.01
- OsR498G0815527100.01
- OsR498G0816205800.01

Coenzyme metabolism > prenylquinone biosynthesis > solanesyl diphosphate synthase activities (3):
OsR498G0511410300.01, OsR498G1221270800.01, OsR498G0613178200.01

Coenzyme metabolism > prenylquinone biosynthesis > ubiquinone biosynthesis (7):
- OsR498G0102789400.01
- OsR498G0307341000.01
- OsR498G0611638700.01
- OsR498G0611639100.01
- OsR498G0815773200.01
- OsR498G0815988100.01
- OsR498G0815989900.01

Coenzyme metabolism > prenylquinone biosynthesis > plastoquinone biosynthesis (3):
- OsR498G0713627400.01
- OsR498G0714621900.01
- OsR498G1222105000.01

Coenzyme metabolism > prenylquinone biosynthesis > accessory protein activities (4):
OsR498G0100800300.01, OsR498G0509903500.01, OsR498G0306152500.01, OsR498G0409478300.01
